Flavobacterium_frigidarium_S25_bc21__testmultiplegenomes.RAST.fbamodel (TheMEMOLab/SalmonMicrobialGenomeAtlas_SMGA): genome-scale metabolic model of Flavobacterium frigidarium
File Flavobacterium_frigidarium_S25_bc21__testmultiplegenomes.RAST.fbamodel.sbml in the GitHub repository TheMEMOLab/SalmonMicrobialGenomeAtlas_SMGA.

The model has 1128 reactions, 1154 metabolites and 746 genes. Metabolites by compartment: cytosol_0 1006, extracellular_0 148.
The model file names no subsystems; reactions are grouped by the subsystem or pathway that their identifiers have in BiGG, VMH, KEGG or MetaCyc, so a group may be only a fragment of its pathway.

Subsystems (reactions, genes):
- Reactions with no subsystem: 266, 208
- Transport: 84, 77
- Exchange and demand reactions: 76, 0
- Purine metabolism: 65, 46
- Pyrimidine metabolism: 54, 32
- Fatty acid biosynthesis: 34, 19
- Glycine, serine and threonine metabolism: 23, 32
- Porphyrin and chlorophyll metabolism: 20, 12
- Valine, leucine and isoleucine degradation: 19, 14
- Arginine and proline metabolism: 19, 21
- Fatty acid elongation: 18, 5
- Phenylalanine, tyrosine and tryptophan biosynthesis: 18, 16
- Lipopolysaccharide biosynthesis: 18, 16
- Glycolysis / Gluconeogenesis: 17, 28
- Alanine, aspartate and glutamate metabolism: 17, 29
- Cysteine and methionine metabolism: 16, 20
- Ubiquinone and other terpenoid-quinone biosynthesis: 16, 11
- Folate biosynthesis: 15, 18
- Histidine metabolism: 15, 14
- Pantothenate and CoA biosynthesis: 14, 9
- Lysine biosynthesis: 13, 10
- Citrate cycle (TCA cycle): 12, 11
- Valine, leucine and isoleucine biosynthesis: 12, 11
- Fatty Acid Degradation: 11, 8
- Pentose phosphate pathway: 11, 11
- Nicotinate and nicotinamide metabolism: 10, 11
- Terpenoid backbone biosynthesis: 10, 6
- Riboflavin metabolism: 9, 6
- Fructose and mannose metabolism: 9, 10
- Amino sugar and nucleotide sugar metabolism: 9, 9
- Phenylalanine metabolism: 8, 11
- Vitamin B6 metabolism: 8, 6
- Thiamine metabolism: 8, 7
- One carbon pool by folate: 8, 6
- biotin biosynthesis I: 8, 9
- Tryptophan metabolism: 7, 5
- Starch and sucrose metabolism: 7, 8
- Glyoxylate and dicarboxylate metabolism: 6, 9
- Peptidoglycan biosynthesis: 6, 6
- molybdenum cofactor biosynthesis: 6, 6
- Pyruvate metabolism: 5, 6
- Glycerophospholipid metabolism: 5, 6
- Galactose metabolism: 5, 8
- Propanoate metabolism: 5, 7
- Biotin metabolism: 5, 4
- Methane metabolism: 4, 4
- Nitrogen metabolism: 4, 6
- Streptomycin biosynthesis: 4, 6
- Carotenoid biosynthesis: 4, 3
- Lysine degradation: 3, 2
- Glycerolipid metabolism: 3, 4
- superpathway of chorismate metabolism: 3, 4
- D-Glutamine and D-glutamate metabolism: 3, 3
- Glutathione metabolism: 3, 6
- beta-Alanine metabolism: 3, 4
- Benzoate degradation: 2, 4
- Taurine and hypotaurine metabolism: 2, 2
- Carbon fixation in photosynthetic organisms: 2, 3
- Butanoate metabolism: 2, 2
- aerobic respiration I (cytochrome c): 2, 7
- Pentose and glucuronate interconversions: 2, 2
- Tyrosine metabolism: 2, 3
- Aminobenzoate degradation: 2, 2
- adenosylcobalamin biosynthesis II (aerobic): 2, 2
- D-Alanine metabolism: 2, 4
- Synthesis and degradation of ketone bodies: 2, 3
- long-chain fatty acid activation: 2, 1
- thiazole biosynthesis II (aerobic bacteria): 2, 2
- bis(guanylyl molybdenum cofactor) biosynthesis: 2, 1
- Lipid A-core biosynthesis (E. coli K-12): 2, 0
- (aminomethyl)phosphonate degradation: 1, 1
- glycerol degradation I: 1, 1
- Carbon fixation pathways in prokaryotes: 1, 1
- superoxide radicals degradation: 1, 3
- TCA cycle VII (acetate-producers): 1, 1
- ATP biosynthesis: 1, 8
- superpathway of methylglyoxal degradation: 1, 1
- pyruvate to cytochrome bo oxidase electron transfer: 1, 1
- sedoheptulose bisphosphate bypass: 1, 2
- methanogenesis from H2 and CO2: 1, 1
- Biosynthesis of siderophore group nonribosomal peptides: 1, 1
- superpathway of (Kdo)2-lipid A biosynthesis: 1, 1
- spermine and spermidine degradation I: 1, 1
- poly(ribitol phosphate) wall teichoic acid biosynthesis I (B. subtilis): 1, 2
- Cyanoamino acid metabolism: 1, 1
- L-lysine biosynthesis I: 1, 1
- rubber biosynthesis: 1, 1
- Geraniol degradation: 1, 1
- vancomycin resistance I: 1, 1
- Sulfur metabolism: 1, 5
- phenylmercury acetate degradation: 1, 1
- Caprolactam degradation: 1, 1
- Styrene degradation: 1, 1
- trehalose biosynthesis I: 1, 1
- Flavonoid biosynthesis: 1, 1
- superpathway of histidine, purine, and pyrimidine biosynthesis: 1, 1
- 9-decynoate biosynthesis: 1, 2
- muropeptide degradation: 1, 1
- thiamine diphosphate biosynthesis I (E. coli): 1, 2
- L-lysine degradation VII: 1, 0
- cytidylyl molybdenum cofactor biosynthesis: 1, 1
- biotin biosynthesis II: 1, 1
- thiazole biosynthesis I (facultative anaerobic bacteria): 1, 1
- guanylyl molybdenum cofactor biosynthesis: 1, 1
- pyruvate fermentation to acetate and lactate I: 1, 6
- lipoate biosynthesis and incorporation III (Bacillus): 1, 1
- iron reduction and absorption: 1, 0

Biomass reaction GramNegativeBiomass auto biomass: 0.211073 L-Threonine + 0.0908319 UTP + 0.00280616 Cl- + 0.0210546 dATP + 0.00280616 Pyridoxal phosphate + 0.0311453 phosphatidylethanolamine dioctadecanoyl + 0.0841036 CTP + 0.00280616 Heme + 0.00280616 Spermidine + 0.0761465 L-Cysteine + 0.200831 L-Aspartate + 0.00280616 K+ + 0.00280616 S-Adenosyl-L-methionine + 0.0250106 Bactoprenyl diphosphate + 0.00280616 2-Demethylmenaquinone 8 + 0.00280616 Zn2+ + 0.00280616 Mn2+ + 0.200831 L-Asparagine + 0.0250106 Peptidoglycan polymer (n subunits) + 40.1102 ATP + 0.246697 L-Arginine + 0.00280616 Menaquinone 8 + 0.00280616 fe3 + 0.00280616 NADP + 0.154519 L-Phenylalanine + 0.127801 L-Methionine + 0.219088 L-Glutamine + 0.0311453 Stearoylcardiolipin (B. subtilis) + 0.0792636 L-Histidine + 0.179456 L-Serine + 0.352233 L-Valine + 0.00280616 Ca2+ + 0.0250106 core oligosaccharide lipid A + 0.00280616 CoA + 0.0472019 L-Tryptophan + 0.00280616 TPP + 0.0311453 Phosphatidylglycerol dioctadecanoyl + 0.00280616 10-Formyltetrahydrofolate + 0.427934 L-Alanine + 0.00280616 Co2+ + 0.00280616 UDP-N-acetylglucosamine + 0.00280616 FMN + 0.184355 L-Proline + 0.135407 GTP + 0.00280616 Siroheme + 0.00280616 Fe2+ + 0.375389 L-Leucine + 0.241799 L-Isoleucine + 0.00280616 GSH + 0.00280616 FAD + RNA transcription + 0.00280616 5-Methyltetrahydrofolate + 0.00280616 BIOT + 0.00280616 Cu2+ + 0.00280616 Calomide + 0.00280616 Sulfate + 0.00280616 Mg + 0.00280616 Putrescine + 0.0210546 TTP + 0.010992 dGTP + 0.00280616 NAD + 0.00280616 Riboflavin + 0.50987 Glycine + 0.219088 L-Glutamate + 0.120677 L-Tyrosine + DNA replication + 35.5403 H2O + 0.00280616 ACP + Protein biosynthesis + 0.010992 dCTP + 0.285438 L-Lysine + 0.00280616 Tetrahydrofolate + 0.00280616 Ubiquinone-8 => 0.00280616 Dimethylbenzimidazole + 0.484611 PPi + 0.00280616 Cobinamide + 40 H+ + 0.00280616 apo-ACP + 0.0250106 Peptidoglycan polymer (n-1 subunits) + 39.9972 Phosphate + 40 ADP + Biomass